MapMan bin: Chromatin organisation > histone modifications > histone lysine methylation/demethylation > PRC2 histone methylation complex
Species: Arabidopsis thaliana
Database: MapMan bin assignment (Mercator4 X4, Ensembl Plants 39)
Identifier: 12.3.3.1
Parent bin: Chromatin organisation > histone modifications > histone lysine methylation/demethylation
Child terms with annotated genes: Chromatin organisation > histone modifications > histone lysine methylation/demethylation > PRC2 histone methylation complex > VRN/FIS/EMF core complexes (7); Chromatin organisation > histone modifications > histone lysine methylation/demethylation > PRC2 histone methylation complex > associated protein factors (11)

Chromatin organisation > histone modifications > histone lysine methylation/demethylation > PRC2 histone methylation complex > VRN/FIS/EMF core complexes (7):
- AT4G16810 (VEFS-Box of polycomb protein)
- VRN2 (VEFS-Box of polycomb protein)
- FIS2 (VEFS-Box of polycomb protein)
- CLF (SET domain-containing protein)
- MEA (SET domain-containing protein)
- EMF2 (VEFS-Box of polycomb protein)
- SWN (SET domain-containing protein)

Chromatin organisation > histone modifications > histone lysine methylation/demethylation > PRC2 histone methylation complex > associated protein factors (11):
- AT1G51745 (Tudor/PWWP/MBT superfamily protein)
- AT3G03140 (Tudor/PWWP/MBT superfamily protein)
- AT3G21295 (Tudor/PWWP/MBT superfamily protein)
- BLI (BLISTER)
- TRB1 (telomere repeat binding factor 1)
- TRB2 (Homeodomain-like/winged-helix DNA-binding family protein)
- TRB3 (telomere repeat binding factor 3)
- VEL1 (vernalization5/VIN3-like protein)
- VEL2 (vernalization5/VIN3-like protein)
- VIN3 (Fibronectin type III domain-containing protein)
- VRN5 (Fibronectin type III domain-containing protein)
